Organism: Rubripirellula obstinata. Proteins placed by automatic annotation (unreviewed entries).

Member: UDP-N-acetylmuramate dehydrogenase (EC 1.3.1.98). Genes: murB_1 (LF1_35420, A0A5B1CN46), murB_2 (LF1_48950, A0A5B1CQ14)
  UDP-N-acetyl-alpha-D-muramate + NADP(+) = UDP-N-acetyl-3-O-(1-carboxyvinyl)-alpha-D-glucosamine + NADPH + H(+) [RHEA:12248]
Other members. Genes: LF1_50770 (A0A5B1CQ42)

Pathway: peptidoglycan biosynthesis (cell wall biogenesis) in Rubripirellula obstinata.
